# Arginine biosynthesis - Enterococcus avium
KEGG pathway eav00220
Organism: Enterococcus avium (Prokaryotes > Bacteria > Bacilli > Enterococcus)
Projected from a reference pathway through KEGG orthologs, so not all of it need apply to this organism.
Class: Metabolism > Amino acid metabolism

## Ornithine biosynthesis, glutamate => ornithine (module M00028, complete in this genome)
1. L-Glutamate => N-Acetyl-L-glutamate. Acetyl-CoA + L-Glutamate <=> CoA + N-Acetyl-L-glutamate (R00259, EC 2.3.1.1). Catalysed by glutamate N-acetyltransferase / amino-acid N-acetyltransferase: argJ (EH197_15210).
2. N-Acetyl-L-glutamate => N-Acetyl-L-glutamate 5-phosphate. ATP + N-Acetyl-L-glutamate <=> ADP + N-Acetyl-L-glutamate 5-phosphate (R02649, EC 2.7.2.8). Catalysed by acetylglutamate kinase: argB (EH197_15215).
3. N-Acetyl-L-glutamate 5-phosphate => N-Acetyl-L-glutamate 5-semialdehyde. N-Acetyl-L-glutamate 5-semialdehyde + Orthophosphate + NADP+ <=> N-Acetyl-L-glutamate 5-phosphate + NADPH + H+ (R03443, EC 1.2.1.38). Catalysed by N-acetyl-gamma-glutamyl-phosphate reductase: EH197_15205.
4. N-Acetyl-L-glutamate 5-semialdehyde => N-Acetylornithine. N-Acetylornithine + 2-Oxoglutarate <=> N-Acetyl-L-glutamate 5-semialdehyde + L-Glutamate (R02283, EC 2.6.1.11). Catalysed by acetylornithine/N-succinyldiaminopimelate aminotransferase: EH197_15220.
5. N-Acetylornithine <=> L-Ornithine. N-Acetylornithine + L-Glutamate <=> L-Ornithine + N-Acetyl-L-glutamate (R02282, EC 2.3.1.35). Catalysed by glutamate N-acetyltransferase / amino-acid N-acetyltransferase: argJ.

## Arginine biosynthesis, ornithine => arginine (module M00844, complete in this genome)
1. Carbamoyl phosphate + L-Ornithine => L-Citrulline. Carbamoyl phosphate + L-Ornithine <=> Orthophosphate + L-Citrulline (R01398, EC 2.1.3.3). Catalysed by ornithine carbamoyltransferase: argF (EH197_18355).
2. L-Citrulline + L-Aspartate => N-(L-Arginino)succinate. ATP + L-Citrulline + L-Aspartate <=> AMP + Diphosphate + N-(L-Arginino)succinate (R01954, EC 6.3.4.5). Catalysed by argininosuccinate synthase: EH197_23980.
3. N-(L-Arginino)succinate => L-Arginine + Fumarate. N-(L-Arginino)succinate <=> Fumarate + L-Arginine (R01086, EC 4.3.2.1). Catalysed by argininosuccinate lyase: argH (EH197_23985).

## Ornithine-ammonia cycle (module M00978, partly present)
1. Ammonia => L-Glutamine. ATP + L-Glutamate + Ammonia <=> ADP + Orthophosphate + L-Glutamine (R00253, EC 6.3.1.2). Catalysed by glutamine synthetase: glnA (EH197_12940).
2. L-Glutamine => Carbamoyl phosphate. 2 ATP + L-Glutamine + HCO3- + H2O <=> 2 ADP + Orthophosphate + L-Glutamate + Carbamoyl phosphate (R00575, EC 6.3.5.5). Catalysed by carbamoyl-phosphate synthase large subunit: EH197_15275; carbamoyl-phosphate synthase small subunit: EH197_15270.
3. Carbamoyl phosphate => L-Citrulline. Reaction R01398 (argF), as in step 1 of module M00844.
4. L-Citrulline => N-(L-Arginino)succinate. Reaction R01954 (EH197_23980), as in step 2 of module M00844.
5. N-(L-Arginino)succinate => L-Arginine. Reaction R01086 (argH), as in step 3 of module M00844.
6. L-Arginine => CO2 + Ammonia. Reaction R13308. No gene is listed for this step.

## Further reactions
  L-Arginine => L-Ornithine + Urea. L-Arginine + H2O <=> L-Ornithine + Urea (R00551, EC 3.5.3.1). Catalysed by arginase: EH197_13875.
  Ammonia <=> Carbamoyl phosphate. ATP + Ammonia + HCO3- <=> ADP + Carbamoyl phosphate + H2O (R00150, EC 2.7.2.2). Catalysed by carbamate kinase: arcC (EH197_03740).
  L-Glutamate <=> Ammonia. L-Glutamate + NADP+ + H2O <=> 2-Oxoglutarate + Ammonia + NADPH + H+ (R00248, EC 1.4.1.4). Catalysed by glutamate dehydrogenase (NADP+): EH197_17020.
  L-Arginine <=> L-Citrulline. L-Arginine + H2O <=> L-Citrulline + Ammonia (R00552, EC 3.5.3.6). Catalysed by arginine deiminase: arcA (EH197_04750).
  L-Glutamine => Ammonia. L-Glutamine + H2O <=> L-Glutamate + Ammonia (R00256, EC 3.5.1.2, 6.3.5.5). Catalysed by carbamoyl-phosphate synthase large subunit: EH197_15275; carbamoyl-phosphate synthase small subunit: EH197_15270; phosphoribosylformylglycinamidine synthase subunit PurQ / glutaminase: purQ (EH197_15905).

## Compounds on the reference map, across all species
CO2; Ammonia; L-Glutamate; 2-Oxoglutarate; L-Aspartate; L-Arginine; L-Glutamine; L-Ornithine; Urea; Fumarate; Carbamoyl phosphate; HCO3-; L-Citrulline; N-Acetylornithine; N-Acetyl-L-glutamate; Urea-1-carboxylate; N-Acetyl-L-glutamate 5-semialdehyde; N-(L-Arginino)succinate; N-Acetyl-L-glutamate 5-phosphate; N-Acetyl-L-citrulline; LysW-L-glutamate; LysW-L-glutamyl 5-phosphate; LysW-L-glutamate 5-semialdehyde; LysW-L-ornithine

## Modules complete in this genome
  Ornithine biosynthesis, glutamate => ornithine (M00028)
  Arginine biosynthesis, ornithine => arginine (M00844)

## Related pathways
  Citrate cycle (TCA cycle); Pyrimidine metabolism; Alanine, aspartate and glutamate metabolism; Arginine and proline metabolism; D-Amino acid metabolism; Nitrogen metabolism
